Organism: Croceibacterium mercuriale. Proteins placed by automatic annotation (unreviewed entries).

Sub-pathway: thiamine phosphate from 4-amino-2-methyl-5-diphosphomethylpyrimidine and 4-methyl-5-(2-phosphoethyl)-thiazole
Step 1 of 1: thiamine phosphate synthase (EC 2.5.1.3). Genes: thiE (PK98_05215, A0A0B2BWF8)
  4-methyl-5-(2-phosphooxyethyl)-thiazole + 4-amino-2-methyl-5-(diphosphooxymethyl)pyrimidine + H(+) = thiamine phosphate + diphosphate [RHEA:22328]
  2-(2-carboxy-4-methylthiazol-5-yl)ethyl phosphate + 4-amino-2-methyl-5-(diphosphooxymethyl)pyrimidine + 2 H(+) = thiamine phosphate + CO2 + diphosphate [RHEA:47848]
  2-[(2R,5Z)-2-carboxy-4-methylthiazol-5(2H)-ylidene]ethyl phosphate + 4-amino-2-methyl-5-(diphosphooxymethyl)pyrimidine + 2 H(+) = thiamine phosphate + CO2 + diphosphate [RHEA:47844]

Sub-pathway: thiamine diphosphate from thiamine phosphate
Step 1 of 1: thiamine-phosphate kinase (EC 2.7.4.16). Genes: thiL (PK98_07540, A0A0B2C2D8)
  thiamine phosphate + ATP = thiamine diphosphate + ADP [RHEA:15913]

Not placed at a step:
Member: phosphomethylpyrimidine synthase (EC 4.1.99.17). Genes: thiC (PK98_08680, A0A0B2BXZ3)
  5-amino-1-(5-phospho-beta-D-ribosyl)imidazole + S-adenosyl-L-methionine = 4-amino-2-methyl-5-(phosphooxymethyl)pyrimidine + CO + 5'-deoxyadenosine + formate + L-methionine + 3 H(+) [RHEA:24840]
Member: thiazole synthase (EC 2.8.1.10). Genes: thiG (PK98_12030, A0A0B2BTC2)
  [ThiS sulfur-carrier protein]-C-terminal-Gly-aminoethanethioate + 2-iminoacetate + 1-deoxy-D-xylulose 5-phosphate = [ThiS sulfur-carrier protein]-C-terminal Gly-Gly + 2-[(2R,5Z)-2-carboxy-4-methylthiazol-5(2H)-ylidene]ethyl phosphate + 2 H2O + H(+) [RHEA:26297]

Pathway: thiamine diphosphate biosynthesis (cofactor biosynthesis) in Croceibacterium mercuriale.
